Peptidoglycan recycling in Xenorhabdus szentirmaii DSM 16338

Class: Cell wall biogenesis. Proteins placed by automatic annotation (unreviewed entries).

Member: anhydro-N-acetylmuramic acid kinase (EC 2.7.1.170). Genes: anmK (XSR1_10251, W1ISI7)
  1,6-anhydro-N-acetyl-beta-muramate + ATP + H2O = N-acetyl-D-muramate 6-phosphate + ADP + H(+) [RHEA:24952]
Member: N-acetylmuramic acid 6-phosphate etherase (EC 4.2.1.126). Genes: murQ (XSR1_310022, W1IYF8)
  N-acetyl-D-muramate 6-phosphate + H2O = N-acetyl-D-glucosamine 6-phosphate + (R)-lactate [RHEA:26410]
Member: UDP-N-acetylmuramate L-alanyl-gamma-D-glutamyl-meso-2,6-diaminoheptanedioate ligase (EC 6.3.2.45). Genes: mpl (XSR1_250062, W1IWQ6)
  UDP-N-acetyl-alpha-D-muramate + L-alanyl-gamma-D-glutamyl-meso-2,6-diaminopimelate + ATP = UDP-N-acetyl-alpha-D-muramoyl-L-alanyl-gamma-D-glutamyl-meso-2,6-diaminopimelate + ADP + phosphate + H(+) [RHEA:29563]
Other members. Genes: nagZ (XSR1_180057, W1IUA4)
